A KEGG organism pathway
Organism: Vigna umbellata (ricebean) (Eukaryotes > Plants > Eudicots > Pea family)
Derived from the reference map by orthology, which does not show that the pathway is active here.
Only part of this genome's gene assignments is listed here.

[Interactions and regulation (reference wiring, genes placed by orthology)]
- MKK6 phosphorylates LOC124819991.

[Genes]
- MKK6 (124836079): mitogen-activated protein kinase kinase 6 [K04368; EC 2.7.12.2]
- LOC124819991 (124819991): mitogen-activated protein kinase homolog NTF6-like [K04371; EC 2.7.11.24]
- 124822618: rac-like GTP-binding protein RAC2 [K04392]
- 124838738: rac-like GTP-binding protein RAC13 [K04392]
- ROP9 (124839276): rac-like GTP-binding protein ARAC7 isoform X1 [K04392]
- 124840986: rac-like GTP-binding protein RAC1 [K04392]
- 124842098: rac-like GTP-binding protein ARAC8 [K04392]
- 124836381: putative BPI/LBP family protein At1g04970 [K05399]

This pathway is Toll-like receptor signaling pathway - Vigna umbellata (ricebean).
KEGG pathway vum04620
Class: Organismal Systems > Immune system

Specific families of pattern recognition receptors are responsible for detecting microbial pathogens and generating innate immune responses. Toll-like receptors (TLRs) are membrane-bound receptors identified as homologs of Toll in Drosophila. Mammalian TLRs are expressed on innate immune cells, such as macrophages and dendritic cells, and respond to the membrane components of Gram-positive or Gram-negative bacteria. Pathogen recognition by TLRs provokes rapid activation of innate immunity by inducing production of proinflammatory cytokines and upregulation of costimulatory molecules. TLR signaling pathways are separated into two groups: a MyD88-dependent pathway that leads to the production of proinflammatory cytokines with quick activation of NF-{kappa}B and MAPK, and a MyD88-independent pathway associated with the induction of IFN-beta and IFN-inducible genes, and maturation of dendritic cells with slow activation of NF-{kappa}B and MAPK.
